# Cellular respiration > oxidative phosphorylation > NADH dehydrogenase complex > assembly > assembly factor (NDUFAF6)

Organism: Physcomitrium patens
Source: MapMan bin assignment (MapMan store resource 542)

Genes assigned to this bin (1):
- pp3c14_3830v3.1

Identifier: 2.4.1.5.7
Parent bin: Cellular respiration > oxidative phosphorylation > NADH dehydrogenase complex > assembly
